# Fructose and mannose metabolism - Labrys sp. KNU-23
KEGG pathway lne00051
Organism: Labrys sp. KNU-23 (Prokaryotes > Bacteria > Alphaproteobacteria > Labrys)
Projected from a reference pathway through KEGG orthologs, so not all of it need apply to this organism.
Class: Metabolism > Carbohydrate metabolism

GDP-L-Fuc biosynthesis, GDP-Man => GDP-L-Fuc (module M01016, complete in this genome)
Step 1: GDP-mannose => GDP-4-dehydro-6-deoxy-D-mannose. GDP-mannose <=> GDP-4-dehydro-6-deoxy-D-mannose + H2O (R00888, EC 4.2.1.47). Catalysed by GDPmannose 4,6-dehydratase: gmd (FZC33_18665).
Step 2: GDP-4-dehydro-6-deoxy-D-mannose => GDP-L-fucose. GDP-L-fucose + NADP+ <=> GDP-4-dehydro-6-deoxy-D-mannose + NADPH + H+ (R05692, EC 1.1.1.271). Catalysed by GDP-L-fucose synthase: FZC33_18660.

GDP-Man biosynthesis, Fru-6P => GDP-Man (module M01000, partly present)
Step 1: D-Fructose 6-phosphate <=> D-Mannose 6-phosphate. D-Mannose 6-phosphate <=> D-Fructose 6-phosphate (R00772, EC 5.3.1.8). Catalysed by mannose-6-phosphate isomerase: FZC33_02145; mannose-1-phosphate guanylyltransferase / mannose-6-phosphate isomerase: FZC33_08470.
Step 2: D-Mannose 6-phosphate <=> D-Mannose 1-phosphate. Reaction R01818. No gene is listed for this step.
Step 3: D-Mannose 1-phosphate => GDP-mannose. GTP + D-Mannose 1-phosphate <=> Diphosphate + GDP-mannose (R00885, EC 2.7.7.13). Catalysed by mannose-1-phosphate guanylyltransferase / mannose-6-phosphate isomerase: FZC33_08470.

Further reactions
* D-Fructose => D-Fructose 6-phosphate. ATP + D-Fructose <=> ADP + D-Fructose 6-phosphate (R00760, EC 2.7.1.4). Catalysed by fructokinase: FZC33_10690.
* D-Fructose 6-phosphate => D-Fructose 1,6-bisphosphate. ATP + D-Fructose 6-phosphate <=> ADP + D-Fructose 1,6-bisphosphate (R00756, EC 2.7.1.11). Catalysed by ATP-dependent phosphofructokinase / diphosphate-dependent phosphofructokinase: FZC33_14005.
* D-Fructose 1,6-bisphosphate => D-Fructose 6-phosphate. D-Fructose 1,6-bisphosphate + H2O <=> D-Fructose 6-phosphate + Orthophosphate (R00762, EC 3.1.3.11). Catalysed by fructose-1,6-bisphosphatase I: FZC33_10400; fructose-1,6-bisphosphatase II / sedoheptulose-1,7-bisphosphatase: glpX (FZC33_33245).
* D-Fructose 6-phosphate <=> D-Fructose 1,6-bisphosphate. Diphosphate + D-Fructose 6-phosphate <=> Orthophosphate + D-Fructose 1,6-bisphosphate (R00764, EC 2.7.1.90). Catalysed by ATP-dependent phosphofructokinase / diphosphate-dependent phosphofructokinase: FZC33_14005.
* D-Fructose 1,6-bisphosphate <=> D-Glyceraldehyde 3-phosphate. D-Fructose 1,6-bisphosphate <=> Glycerone phosphate + D-Glyceraldehyde 3-phosphate (R01068, EC 4.1.2.13). Catalysed by fructose-bisphosphate aldolase, class I: FZC33_17805; fructose-bisphosphate aldolase, class II: FZC33_16055, FZC33_10385.
* D-Glyceraldehyde 3-phosphate <=> Glycerone phosphate (R01015, EC 5.3.1.1). Catalysed by triosephosphate isomerase (TIM): FZC33_10965.
* D-Fructose 1-phosphate <=> Glycerone phosphate + D-Glyceraldehyde (R02568, EC 4.1.2.13). Catalysed by fructose-bisphosphate aldolase, class I: FZC33_17805; fructose-bisphosphate aldolase, class II: FZC33_16055, FZC33_10385.
* D-Mannose => D-Mannose 6-phosphate. Protein N(pi)-phospho-L-histidine + D-Mannose <=> Protein histidine + D-Mannose 6-phosphate (R02630, EC 2.7.1.191). Catalysed by mannose PTS system EIIA component: FZC33_23875.
* L-Rhamnulose => L-Rhamnulose 1-phosphate. ATP + L-Rhamnulose <=> ADP + L-Rhamnulose 1-phosphate (R03014, EC 2.7.1.5). Catalysed by rhamnulokinase: FZC33_02755.
* L-Rhamnonate => 2-Dehydro-3-deoxy-L-rhamnonate. L-Rhamnonate <=> 2-Dehydro-3-deoxy-L-rhamnonate + H2O (R03774, EC 4.2.1.90). Catalysed by L-rhamnonate dehydratase: rhmD (FZC33_26775).
* 2-Dehydro-3-deoxy-L-rhamnonate => 2,4-Diketo-3-deoxy-L-fuconate. 2-Dehydro-3-deoxy-L-rhamnonate + NAD+ <=> 2,4-Diketo-3-deoxy-L-fuconate + NADH + H+ (R11339, EC 1.1.1.401). Catalysed by 2-dehydro-3-deoxy-L-rhamnonate dehydrogenase (NAD+): FZC33_26780, FZC33_13720, FZC33_22295.
* 2,4-Diketo-3-deoxy-L-fuconate => (S)-Lactate. 2,4-Diketo-3-deoxy-L-fuconate + H2O <=> (S)-Lactate + Pyruvate (R10691, EC 3.7.1.26). Catalysed by 2,4-didehydro-3-deoxy-L-rhamnonate hydrolase: FZC33_32650.
* D-Sorbitol <=> D-Fructose. D-Sorbitol + NAD+ <=> D-Fructose + NADH + H+ (R00875, EC 1.1.1.14). Catalysed by L-iditol 2-dehydrogenase: FZC33_16575, FZC33_14945.
* Sorbitol 6-phosphate <=> Sorbose 1-phosphate. Sorbitol 6-phosphate + NADP+ <=> Sorbose 1-phosphate + NADPH + H+ (R03234, EC 1.1.1.-). Catalysed by L-sorbose 1-phosphate reductase: FZC33_05715.
* L-Fuculose 1-phosphate => (S)-Lactaldehyde + Glycerone phosphate. L-Fuculose 1-phosphate <=> Glycerone phosphate + (S)-Lactaldehyde (R02262, EC 4.1.2.17). Catalysed by L-fuculose-phosphate aldolase: FZC33_02765, FZC33_25425.
* L-Fucose => L-Fucono-1,5-lactone. L-Fucose + NAD+ <=> L-Fucono-1,5-lactone + NADH + H+ (R08926, EC 1.1.1.122). Catalysed by D-threo-aldose 1-dehydrogenase: FZC33_02890, FZC33_17510, FZC33_12100, FZC33_22320.
* L-Fuconate => 2-Dehydro-3-deoxy-L-fuconate. L-Fuconate <=> 2-Dehydro-3-deoxy-L-fuconate + H2O (R03688, EC 4.2.1.68). Catalysed by L-fuconate dehydratase: FZC33_04395.
* 2-Dehydro-3-deoxy-L-fuconate => 2,4-Diketo-3-deoxy-L-fuconate. 2-Dehydro-3-deoxy-L-fuconate + NAD+ <=> 2,4-Diketo-3-deoxy-L-fuconate + NADH + H+ (R10690, EC 1.1.1.434). Catalysed by 2-dehydro-3-deoxy-L-fuconate 4-dehydrogenase: FZC33_33010, FZC33_04390.
* Mannitol <=> D-Fructose. Mannitol + NAD+ <=> D-Fructose + NADH + H+ (R00868, EC 1.1.1.67). Catalysed by mannitol 2-dehydrogenase: FZC33_08425, FZC33_22500.

Modules complete in this genome
* GDP-L-Fuc biosynthesis, GDP-Man => GDP-L-Fuc (M01016)
